Pathway: Protein export - Manihot esculenta (cassava)
KEGG pathway mesc03060
Organism: Manihot esculenta (cassava) (Eukaryotes > Plants > Eudicots > Spurge family)
Projected from a reference pathway through KEGG orthologs, so not all of it need apply to this organism.
Class: Genetic Information Processing > Folding, sorting and degradation

Genes:
- 110628537: mitochondrial inner membrane protein OXA1-like [K03217]
- 110627927: ALBINO3-like protein 1, chloroplastic isoform X1 [K03217]
- 110630387: ALBINO3-like protein 1, chloroplastic isoform X1 [K03217]
- 110613605: inner membrane protein PPF-1, chloroplastic [K03217]
- 110614400: protein translocase subunit SECA1, chloroplastic isoform X1 [K03070; EC 7.4.2.8]
- 110608542: protein translocase subunit SECA2, chloroplastic isoform X3 [K03070; EC 7.4.2.8]
- 110608548: LOW QUALITY PROTEIN: protein translocase subunit SECA2, chloroplastic [K03070; EC 7.4.2.8]
- 110621265: signal recognition particle 54 kDa protein, chloroplastic isoform X1 [K03106; EC 3.6.5.4]
- 110612892: signal recognition particle 54 kDa protein 2 [K03106; EC 3.6.5.4]
- 110626822: signal recognition particle 54 kDa protein 2 isoform X1 [K03106; EC 3.6.5.4]
- 110616181: cell division protein FtsY homolog, chloroplastic [K03110]
- 110618506: cell division protein FtsY homolog, chloroplastic isoform X1 [K03110]
- 110601754: protein transport protein Sec61 subunit alpha [K10956]
- 110611330: protein transport protein Sec61 subunit alpha [K10956]
- 110605601: protein transport protein Sec61 subunit alpha [K10956]
- 110617660: preprotein translocase subunit SCY1, chloroplastic isoform X2 [K10956]
- 110612727: LOW QUALITY PROTEIN: protein transport protein Sec61 subunit beta [K09481]
- 110625992: protein transport protein Sec61 subunit beta [K09481]
- 110616509: protein transport protein Sec61 subunit beta [K09481]
- 122723645: protein transport protein Sec61 subunit beta-like [K09481]
- 110600841: protein transport protein Sec61 subunit gamma [K07342]
- 110605542: protein transport protein Sec61 subunit gamma [K07342]
- 110605543: protein transport protein Sec61 subunit gamma [K07342]
- 110618241: uncharacterized protein LOC110618241 [K12275]
- 110599665: uncharacterized protein LOC110599665 [K12275]
- 110599900: dnaJ protein ERDJ2A [K09540]
- 110617433: dnaJ protein ERDJ2A [K09540]
- 110620508: luminal-binding protein 5 [K09490; EC 5.6.1.10]
- 110626786: luminal-binding protein [K09490; EC 5.6.1.10]
- 110608990: luminal-binding protein 5 [K09490; EC 5.6.1.10]
- 110611274: signal recognition particle 9 kDa protein [K03109]
- 110603426: signal recognition particle 14 kDa protein [K03104]
- 110626121: signal recognition particle 14 kDa protein [K03104]
- 110613192: signal recognition particle 14 kDa protein [K03104]
- 110630355: signal recognition particle subunit SRP72 [K03108]
- 110628336: signal recognition particle subunit SRP72 isoform X1 [K03108]
- 110600080: signal recognition particle subunit SRP68 isoform X1 [K03107]
- 110617618: signal recognition particle subunit SRP68 isoform X1 [K03107]
- 110605559: signal recognition particle 19 kDa protein [K03105]
- 110617692: signal recognition particle receptor subunit alpha [K13431]
- 110631189: signal recognition particle receptor subunit alpha [K13431]
- 110629389: signal recognition particle receptor subunit beta isoform X1 [K12272]
- 110627414: signal recognition particle receptor subunit beta [K12272]
- 110615859: ATPase GET3A [K01551; EC 7.3.2.7, 7.3.-.-]
- 110612961: ATPase GET3B [K01551; EC 7.3.2.7, 7.3.-.-]
- 110618787: ATPase GET3B [K01551; EC 7.3.2.7, 7.3.-.-]
- 110615900: ATPase GET3A [K01551; EC 7.3.2.7, 7.3.-.-]
- 110618546: protein GET4 [K23387]
- 110600224: ubiquitin-like domain-containing protein CIP73 isoform X1 [K23390]
- 110603602: ubiquitin-like domain-containing protein CIP73 isoform X1 [K23390]
- 110606748: small glutamine-rich tetratricopeptide repeat-containing protein [K16365]
- 110607490: protein GET1 isoform X1 [K22384]
- 110616477: transmembrane protein 208 homolog [K27164]
- 110620241: sec-independent protein translocase protein TATA, chloroplastic [K03116]
- 110621990: sec-independent protein translocase protein TATA, chloroplastic [K03116]
- 110600023: sec-independent protein translocase protein TATC, chloroplastic [K03118]
- 110616508: sec-independent protein translocase protein TATC, chloroplastic isoform X1 [K03118]
- 110614958: thylakoidal processing peptidase 1, chloroplastic [K03100; EC 3.4.21.89]
- 110621312: chloroplast processing peptidase [K03100; EC 3.4.21.89]
- 110610045: chloroplast processing peptidase [K03100; EC 3.4.21.89]
- 110606843: uncharacterized protein LOC110606843 [K03100; EC 3.4.21.89]
- 110627410: probable signal peptidase complex subunit 1 [K12946; EC 3.4.-.-]
- 110624724: probable signal peptidase complex subunit 2 [K12947; EC 3.4.-.-]
- 110618562: probable signal peptidase complex subunit 2 [K12947; EC 3.4.-.-]
- 110620455: signal peptidase complex subunit 3B [K12948; EC 3.4.-.-]
- 110623014: signal peptidase complex subunit 3B [K12948; EC 3.4.-.-]
- 110613033: signal peptidase complex catalytic subunit SEC11A [K13280; EC 3.4.21.89]
- 110616895: signal peptidase complex catalytic subunit SEC11A [K13280; EC 3.4.21.89]
- 110625957: signal peptidase complex catalytic subunit SEC11A [K13280; EC 3.4.21.89]
- 110601119: mitochondrial inner membrane protease subunit 1 [K09647; EC 3.4.21.-]
- 110602580: mitochondrial inner membrane protease subunit 1 [K09647; EC 3.4.21.-]
- 110620283: mitochondrial inner membrane protease subunit 2 isoform X1 [K09648; EC 3.4.21.-]
